Organism: Neotamlana sedimentorum. Proteins placed by automatic annotation (unreviewed entries).

Sub-pathway: L-lactaldehyde and glycerone phosphate from L-fucose
Step 1 of 3: L-fucose isomerase (EC 5.3.1.25). Genes: fucI (PW52_05110, A0A0D7WA05)
  L-fucose = L-fuculose [RHEA:17233]

Pathway: L-fucose degradation (carbohydrate degradation) in Neotamlana sedimentorum.
